Lelliottia_amnigena_S3_bc3_testmultiplegenomes (TheMEMOLab/SalmonMicrobialGenomeAtlas_SMGA): Folate biosynthesis
Organism: Lelliottia amnigena
14 reactions and 15 genes.
The model file names no subsystems; reactions are grouped by the subsystem or pathway that their identifiers have in BiGG, VMH, KEGG or MetaCyc, so a group may be only a fragment of its pathway.

reaction | equation | compartment | EC | gene rule | PMID
GTP 8 9 hydrolase | H2O + GTP -> Formamidopyrimidine nucleoside triphosphate | cytosol | 3.5.4.16 | Lelliottia_amnigena_S3_bc3__testmultiplegenomes.RAST.CDS.939 | -
formamidopyrimidine nucleoside triphosphate amidohydrolase | H2O + Formamidopyrimidine nucleoside triphosphate <-> H+ + Formate + 2,5-Diaminopyrimidine nucleoside triphosphate | cytosol | 3.5.4.16 | Lelliottia_amnigena_S3_bc3__testmultiplegenomes.RAST.CDS.939 | -
2 5 Diaminopyrimidine nucleoside triphosphate mutase | 2,5-Diaminopyrimidine nucleoside triphosphate <-> 2,5-Diamino-6-(5-triphosphoryl-3,4-trihydroxy-2-oxopentyl)- amino-4-oxopyrimidine | cytosol | 3.5.4.16 | Lelliottia_amnigena_S3_bc3__testmultiplegenomes.RAST.CDS.939 | -
2 Amino 4 hydroxy 6 erythro 1 2 3 trihydroxypropyl dihydropteridine triphosphate hydrolase | 2,5-Diamino-6-(5-triphosphoryl-3,4-trihydroxy-2-oxopentyl)- amino-4-oxopyrimidine -> H2O + 2-Amino-4-hydroxy-6-(erythro-1,2,3-trihydroxypropyl)dihydropteridine triphosphate | cytosol | 3.5.4.16 | Lelliottia_amnigena_S3_bc3__testmultiplegenomes.RAST.CDS.3812 or Lelliottia_amnigena_S3_bc3__testmultiplegenomes.RAST.CDS.939 | -
2 Amino 4 hydroxy 6 erythro 1 2 3 trihydroxypropyl dihydropteridine triphosphate phosphohydrolase alkaline optimum | 3 H2O + 2-Amino-4-hydroxy-6-(erythro-1,2,3-trihydroxypropyl)dihydropteridine triphosphate -> 3 H+ + 3 Phosphate + Dihydroneopterin | cytosol | 3.1.3.1 | Lelliottia_amnigena_S3_bc3__testmultiplegenomes.RAST.CDS.3438 | -
2 amino 4 hydroxy 6 D erythro 1 2 3 trihydroxypropyl 7 8 dihydropteridine glycolaldehyde lyase | Dihydroneopterin <-> Glycolaldehyde + 6-hydroxymethyl dihydropterin | cytosol | 4.1.2.25 | Lelliottia_amnigena_S3_bc3__testmultiplegenomes.RAST.CDS.1791 | -
2 amino 4 hydroxy 6 hydroxymethyl 7 8 dihydropteridine 4 aminobenzoate 2 amino 4 hydroxydihydropteridine 6 methenyltransferase | 4-Aminobenzoate + 6-hydroxymethyl dihydropterin <-> H2O + Dihydropteroate | cytosol | 2.5.1.15 | Lelliottia_amnigena_S3_bc3__testmultiplegenomes.RAST.CDS.1912 | -
7 8 dihydropteroate L glutamate ligase ADP forming | ATP + L-Glutamate + Dihydropteroate -> H+ + ADP + Phosphate + 7,8-Dihydrofolate | cytosol | 6.3.2.12, 6.3.2.17 | (Lelliottia_amnigena_S3_bc3__testmultiplegenomes.RAST.CDS.1069 or Lelliottia_amnigena_S3_bc3__testmultiplegenomes.RAST.CDS.1068) and (Lelliottia_amnigena_S3_bc3__testmultiplegenomes.RAST.CDS.1068 or Lelliottia_amnigena_S3_bc3__testmultiplegenomes.RAST.CDS.1069) | -
R04638 | H2O + 2-Amino-4-hydroxy-6-(erythro-1,2,3-trihydroxypropyl)dihydropteridine triphosphate -> 2 H+ + Diphosphate + Dihydroneopterin monophosphate | cytosol | 3.6.1.-, 3.6.1.67 | Lelliottia_amnigena_S3_bc3__testmultiplegenomes.RAST.CDS.533 or Lelliottia_amnigena_S3_bc3__testmultiplegenomes.RAST.CDS.532 | -
chorismate L glutamine aminotransferase | L-Glutamine + Chorismate <-> L-Glutamate + 4-amino-4-deoxychorismate | cytosol | 2.6.1.85 | Lelliottia_amnigena_S3_bc3__testmultiplegenomes.RAST.CDS.2107 or Lelliottia_amnigena_S3_bc3__testmultiplegenomes.RAST.CDS.472 | -
4 amino 4 deoxychorismate pyruvate lyase | 4-amino-4-deoxychorismate -> H+ + Pyruvate + 4-Aminobenzoate | cytosol | 4.1.3.38 | Lelliottia_amnigena_S3_bc3__testmultiplegenomes.RAST.CDS.4231 or Lelliottia_amnigena_S3_bc3__testmultiplegenomes.RAST.CDS.4232 | -
2 amino 4 hydroxy 6 hydroxymethyl 7 8 dihydropteridine diphosphate 4 aminobenzoate 2 amino 4 hydroxydihydropteridine 6 methenyltransferase | 4-Aminobenzoate + 6-hydroxymethyl-dihydropterin pyrophosphate -> H+ + Diphosphate + Dihydropteroate | cytosol | 2.5.1.15 | Lelliottia_amnigena_S3_bc3__testmultiplegenomes.RAST.CDS.1912 | -
5 6 7 8 tetrahydrobiopterin NAD plus oxidoreductase | H+ + NADH + 6,7-Dihydrobiopterin <-> NAD+ + Tetrahydrobiopterin | cytosol | 1.5.1.34, 1.6.99.7 | Lelliottia_amnigena_S3_bc3__testmultiplegenomes.RAST.CDS.3638 or Lelliottia_amnigena_S3_bc3__testmultiplegenomes.RAST.CDS.3637 | -
5 6 7 8 tetrahydrobiopterin NADP plus oxidoreductase | H+ + NADPH + 6,7-Dihydrobiopterin <-> NADP+ + Tetrahydrobiopterin | cytosol | 1.5.1.34 | Lelliottia_amnigena_S3_bc3__testmultiplegenomes.RAST.CDS.3637 or Lelliottia_amnigena_S3_bc3__testmultiplegenomes.RAST.CDS.3638 | -

Genes: Lelliottia_amnigena_S3_bc3__testmultiplegenomes.RAST.CDS.939, Lelliottia_amnigena_S3_bc3__testmultiplegenomes.RAST.CDS.2107, Lelliottia_amnigena_S3_bc3__testmultiplegenomes.RAST.CDS.472, Lelliottia_amnigena_S3_bc3__testmultiplegenomes.RAST.CDS.3638, Lelliottia_amnigena_S3_bc3__testmultiplegenomes.RAST.CDS.3637, Lelliottia_amnigena_S3_bc3__testmultiplegenomes.RAST.CDS.1069, Lelliottia_amnigena_S3_bc3__testmultiplegenomes.RAST.CDS.1068, Lelliottia_amnigena_S3_bc3__testmultiplegenomes.RAST.CDS.1912, Lelliottia_amnigena_S3_bc3__testmultiplegenomes.RAST.CDS.1791, Lelliottia_amnigena_S3_bc3__testmultiplegenomes.RAST.CDS.3438, Lelliottia_amnigena_S3_bc3__testmultiplegenomes.RAST.CDS.533, Lelliottia_amnigena_S3_bc3__testmultiplegenomes.RAST.CDS.532, Lelliottia_amnigena_S3_bc3__testmultiplegenomes.RAST.CDS.3812, Lelliottia_amnigena_S3_bc3__testmultiplegenomes.RAST.CDS.4231, Lelliottia_amnigena_S3_bc3__testmultiplegenomes.RAST.CDS.4232